Clusters of the STRING functional association network
Organism: Glycine max

Mixed, incl. Pre-mRNA splicing factor, and Pre-mRNA-splicing factor SLU7: LOC100804199, A0A0R0H5S4, I1L084_SOYBN, I1N2J3_SOYBN, K7KSA7_SOYBN, K7LLV5_SOYBN
Mixed, incl. Phosphatidylinositol transfer activity, and Negative regulation of translation in response to stress: A0A0R0F0R8, LOC121172722, A0A0R0FBD3, LOC100775995, LOC100777065, C6SZ54_SOYBN, C6TF91_SOYBN, C6TFU9_SOYBN, C6TK17_SOYBN, I1J8F3_SOYBN, I1KA13_SOYBN, I1KYL2_SOYBN, I1MAR8_SOYBN, K7KBX5_SOYBN, K7LAR3_SOYBN, K7LX01_SOYBN, K7MC56_SOYBN, K7MSU9_SOYBN
Phosphatidylinositol transfer activity, and CRAL/TRIO, N-terminal domain: LOC121172722, A0A0R0FBD3, LOC100777065, I1KA13_SOYBN, I1MAR8_SOYBN, K7KBX5_SOYBN, K7LAR3_SOYBN, K7LX01_SOYBN, K7MSU9_SOYBN
Negative regulation of translation in response to stress, and FCS-Like Zinc finger 12/13/14: C6SZ54_SOYBN, C6TF91_SOYBN, C6TFU9_SOYBN, C6TK17_SOYBN, I1J8F3_SOYBN
Chaperonin-like RbcX, and Divergent CRAL/TRIO domain: A0A0R0JB52, C6TEV2_SOYBN, I1J5X0_SOYBN, I1KZV7_SOYBN, I1LDW4_SOYBN, I1M6C0_SOYBN, I1MFK4_SOYBN, K7N3M0_SOYBN
CRAL/TRIO, N-terminal domain, and Regulation of ketone biosynthetic process: LOC100784475, LOC100799316, A0A0R0H268, LOC100792335, LOC102666609, LOC102669446, A0A0R0JGQ9, LOC100802579, A0A0R0K826, A0A0R0LA73, I1J9W5_SOYBN, I1JCS1_SOYBN, I1JSL8_SOYBN, I1K751_SOYBN, I1K7Q1_SOYBN, I1LJB0_SOYBN, I1LYK2_SOYBN, I1M894_SOYBN, I1M8F1_SOYBN, I1MXU9_SOYBN, I1NFE9_SOYBN, K7K4C1_SOYBN, K7K6K2_SOYBN, K7KHT7_SOYBN, K7LHA2_SOYBN, K7LLV0_SOYBN, K7LMS7_SOYBN, K7LNE3_SOYBN, K7LNG9_SOYBN, K7LSY2_SOYBN, K7LUT7_SOYBN, K7MH49_SOYBN, GLYMA_U007100
Regulation of ketone biosynthetic process, and CRAL/TRIO, N-terminal domain: LOC100784475, LOC100799316, A0A0R0H268, LOC102666609, LOC102669446, A0A0R0K826, A0A0R0LA73, I1J9W5_SOYBN, I1JCS1_SOYBN, I1JSL8_SOYBN, I1K7Q1_SOYBN, I1M894_SOYBN, I1M8F1_SOYBN, I1MXU9_SOYBN, K7K4C1_SOYBN, K7K6K2_SOYBN, K7KHT7_SOYBN, K7LHA2_SOYBN, K7LMS7_SOYBN, K7LNE3_SOYBN, K7LNG9_SOYBN, K7LSY2_SOYBN, K7LUT7_SOYBN, GLYMA_U007100
Regulation of ketone biosynthetic process, and CRAL/TRIO, N-terminal domain: LOC100784475, A0A0R0H268, LOC102666609, LOC102669446, A0A0R0K826, A0A0R0LA73, I1J9W5_SOYBN, I1JCS1_SOYBN, I1JSL8_SOYBN, I1M894_SOYBN, I1M8F1_SOYBN, I1MXU9_SOYBN, K7K6K2_SOYBN, K7KHT7_SOYBN, K7LMS7_SOYBN, K7LNE3_SOYBN, K7LNG9_SOYBN, K7LUT7_SOYBN, GLYMA_U007100
CRAL/TRIO, N-terminal domain, and E+ motif: LOC100802579, I1K751_SOYBN, I1NFE9_SOYBN, K7LLV0_SOYBN, K7MH49_SOYBN
Mixed, incl. Sphingoid catabolic process, and Protein PHYTOCHROME KINASE SUBSTRATE: A0A0R0F7I8, A0A0R0I2V8, A0A0R0JRD8, I1JE66_SOYBN, I1JMA0_SOYBN, I1JWT4_SOYBN, I1KCU5_SOYBN, I1KMZ8_SOYBN, I1MRH9_SOYBN, I1MV03_SOYBN, K7K1W8_SOYBN, K7K9C1_SOYBN, K7L9T6_SOYBN, K7LBT3_SOYBN
Mixed, incl. Sphingoid catabolic process, and Protein SODIUM POTASSIUM ROOT DEFECTIVE 1-3/ATX1: A0A0R0I2V8, A0A0R0JRD8, I1JWT4_SOYBN, I1KCU5_SOYBN, I1KMZ8_SOYBN, I1MV03_SOYBN, K7K9C1_SOYBN, K7LBT3_SOYBN
Mostly uncharacterized, incl. Transmembrane Fragile-X-F protein , and Transport of virus in multicellular host: A0A0R0EQD3, LOC100779674, LOC100806977, LOC100812998, C6TH26_SOYBN, I1J6Q7_SOYBN, I1J7U5_SOYBN, I1JBG6_SOYBN, I1JDW9_SOYBN, I1JV62_SOYBN, I1JWU7_SOYBN, I1K1A4_SOYBN, I1K9Q1_SOYBN, I1KRV7_SOYBN, I1KYM3_SOYBN, I1L4R4_SOYBN, I1LAQ4_SOYBN, I1LBQ3_SOYBN, I1LCF3_SOYBN, I1LDG2_SOYBN, I1LT87_SOYBN, I1LXG7_SOYBN, I1M592_SOYBN, I1MD26_SOYBN, I1MF32_SOYBN, I1MFT2_SOYBN, I1MLI4_SOYBN, I1MP67_SOYBN, I1MR95_SOYBN, I1MUG1_SOYBN, I1NEM6_SOYBN, I1NH25_SOYBN, I1NHZ5_SOYBN, K7K1D6_SOYBN, K7K4G3_SOYBN, K7KUI8_SOYBN, K7LKI0_SOYBN, K7LS70_SOYBN, K7LTP7_SOYBN, K7M4B1_SOYBN, K7MEB1_SOYBN, Q2Q021_SOYBN
Mixed, incl. Threonine synthase-like, and Methionine S-methyltransferase activity: C6TH26_SOYBN, I1J6Q7_SOYBN, I1J7U5_SOYBN, I1JDW9_SOYBN, I1K1A4_SOYBN, I1KYM3_SOYBN, I1LAQ4_SOYBN, I1LBQ3_SOYBN, I1LCF3_SOYBN, I1LT87_SOYBN, I1M592_SOYBN, I1MD26_SOYBN, I1MFT2_SOYBN, I1MUG1_SOYBN, I1NHZ5_SOYBN, K7K4G3_SOYBN, K7LS70_SOYBN, K7M4B1_SOYBN, K7MEB1_SOYBN, Q2Q021_SOYBN
Mixed, incl. Threonine synthase-like, and Methionine S-methyltransferase activity: C6TH26_SOYBN, I1J6Q7_SOYBN, I1J7U5_SOYBN, I1JDW9_SOYBN, I1K1A4_SOYBN, I1KYM3_SOYBN, I1LBQ3_SOYBN, I1LT87_SOYBN, I1M592_SOYBN, I1MD26_SOYBN, I1MUG1_SOYBN, K7LS70_SOYBN, K7M4B1_SOYBN, K7MEB1_SOYBN, Q2Q021_SOYBN
Threonine synthase-like, and Threonine aldolase activity: I1LBQ3_SOYBN, I1M592_SOYBN, I1MD26_SOYBN, K7LS70_SOYBN, Q2Q021_SOYBN
Mixed, incl. snoRNA splicing, and Ist3-like, RNA recognition motif: A0A0R0EZ82, I1JHC2_SOYBN, I1JKM9_SOYBN, I1KIA7_SOYBN, I1L2F4_SOYBN, I1LM57_SOYBN, I1MBA2_SOYBN, GMCYP37, K7KS04_SOYBN, K7L463_SOYBN, K7L9V4_SOYBN, K7LF84_SOYBN, K7M6I8_SOYBN, K7MD02_SOYBN, K7MR26_SOYBN
Transmembrane Fragile-X-F protein , and Glycosyl transferase family 8: C6TH26_SOYBN, I1J6Q7_SOYBN, I1JDW9_SOYBN, I1K1A4_SOYBN, I1KYM3_SOYBN, I1MUG1_SOYBN
Mixed, incl. Protein ROH1-like, and Protein of unknown function DUF3675: A0A0R0EQD3, LOC100779674, LOC100806977, LOC100812998, I1JBG6_SOYBN, I1JV62_SOYBN, I1JWU7_SOYBN, I1K9Q1_SOYBN, I1KRV7_SOYBN, I1L4R4_SOYBN, I1LDG2_SOYBN, I1LXG7_SOYBN, I1MF32_SOYBN, I1MLI4_SOYBN, I1MP67_SOYBN, I1MR95_SOYBN, I1NH25_SOYBN, K7K1D6_SOYBN, K7KUI8_SOYBN, K7LKI0_SOYBN, K7LTP7_SOYBN
Mixed, incl. Protein ROH1-like, and Transmembrane Fragile-X-F protein: A0A0R0EQD3, LOC100806977, LOC100812998, I1JBG6_SOYBN, I1JWU7_SOYBN, I1KRV7_SOYBN, I1LDG2_SOYBN, I1LXG7_SOYBN, I1MF32_SOYBN, I1MLI4_SOYBN, I1MP67_SOYBN, I1MR95_SOYBN, I1NH25_SOYBN, K7KUI8_SOYBN, K7LKI0_SOYBN, K7LTP7_SOYBN
Mixed, incl. Protein of unknown function DUF3675, and E3 ubiquitin-protein ligase BIG BROTHER: LOC100812998, I1JBG6_SOYBN, I1JWU7_SOYBN, I1KRV7_SOYBN, I1LXG7_SOYBN, I1MF32_SOYBN, I1MLI4_SOYBN, I1MR95_SOYBN, K7KUI8_SOYBN, K7LTP7_SOYBN
Mixed, incl. E3 ubiquitin-protein ligase BIG BROTHER, and Zinc-ribbon: I1JBG6_SOYBN, I1MLI4_SOYBN, I1MR95_SOYBN, K7KUI8_SOYBN, K7LTP7_SOYBN
Mixed, incl. snoRNA splicing, and Ist3-like, RNA recognition motif: A0A0R0EZ82, I1KIA7_SOYBN, I1L2F4_SOYBN, I1MBA2_SOYBN, GMCYP37, K7KS04_SOYBN
Transmembrane Fragile-X-F protein , and Protein ROH1-like: A0A0R0EQD3, LOC100806977, I1LDG2_SOYBN, I1NH25_SOYBN, K7LKI0_SOYBN
Mostly uncharacterized, incl. Nuclear outer membrane, and Regulation of acylglycerol transport: A0A0R0EIL1, A0A0R0EP12, LOC100818590, A0A0R0IKV3, A0A0R0K661, LOC100782080, A0A0R0KG74, A0A0R0KXZ6, C6T1S3_SOYBN, C6T5V0_SOYBN, EXPA4, I1JRS4_SOYBN, I1JZM0_SOYBN, I1K832_SOYBN, I1KC98_SOYBN, I1KJP8_SOYBN, I1KTI1_SOYBN, I1KY73_SOYBN, I1L535_SOYBN, I1L5L0_SOYBN, I1LAK5_SOYBN, I1LCQ6_SOYBN, I1LD36_SOYBN, I1LI97_SOYBN, I1LLG2_SOYBN, I1LPA6_SOYBN, I1M0R0_SOYBN, I1M8R6_SOYBN, I1MB18_SOYBN, I1MTW9_SOYBN, I1MY81_SOYBN, I1N0P8_SOYBN, I1NHD3_SOYBN, I1NHP3_SOYBN, K7K3F7_SOYBN, K7KJY7_SOYBN, K7KL20_SOYBN, K7KTH2_SOYBN, K7LSM2_SOYBN, K7MDE3_SOYBN, K7MGV0_SOYBN, K7MTM5_SOYBN, K7N250_SOYBN, K7N5B7_SOYBN, CYP78A3, Q9FQE7_SOYBN, maf1
Mixed, incl. Nuclear outer membrane, and Trihelix transcription factor ASIL1/2-like: A0A0R0EIL1, A0A0R0EP12, A0A0R0K661, LOC100782080, EXPA4, I1JZM0_SOYBN, I1K832_SOYBN, I1KTI1_SOYBN, I1LCQ6_SOYBN, I1LI97_SOYBN, I1LLG2_SOYBN, I1M0R0_SOYBN, I1M8R6_SOYBN, I1MB18_SOYBN, I1MTW9_SOYBN, I1NHP3_SOYBN, K7K3F7_SOYBN, K7KJY7_SOYBN, K7KTH2_SOYBN, K7LSM2_SOYBN, K7MDE3_SOYBN, K7MGV0_SOYBN, K7MTM5_SOYBN, K7N5B7_SOYBN, CYP78A3, Q9FQE7_SOYBN, maf1
Mixed, incl. Nuclear outer membrane, and Mind bomb, SH3 repeat domain: A0A0R0EIL1, A0A0R0K661, LOC100782080, EXPA4, I1K832_SOYBN, I1LCQ6_SOYBN, I1LI97_SOYBN, I1M8R6_SOYBN, I1NHP3_SOYBN, K7KTH2_SOYBN, K7LSM2_SOYBN, K7MGV0_SOYBN, CYP78A3, Q9FQE7_SOYBN, maf1
Mixed, incl. Mind bomb, SH3 repeat domain, and Chloroplast outer membrane: A0A0R0EIL1, A0A0R0K661, I1NHP3_SOYBN, K7KTH2_SOYBN, K7LSM2_SOYBN, K7MGV0_SOYBN
Nuclear outer membrane, and Cyclin A/B-like: LOC100782080, EXPA4, I1K832_SOYBN, I1LI97_SOYBN, CYP78A3, maf1
Mixed, incl. Short-chain carboxylesterase activity, and Trihelix transcription factor ASIL1/2-like: A0A0R0EP12, I1LLG2_SOYBN, K7K3F7_SOYBN, K7KJY7_SOYBN, K7MTM5_SOYBN, K7N5B7_SOYBN
Mixed, incl. Regulation of acylglycerol transport, and Rhodanese-like domain-containing protein 11-like: LOC100818590, A0A0R0IKV3, A0A0R0KG74, C6T1S3_SOYBN, C6T5V0_SOYBN, I1JRS4_SOYBN, I1KC98_SOYBN, I1KJP8_SOYBN, I1KY73_SOYBN, I1L535_SOYBN, I1LAK5_SOYBN, I1LD36_SOYBN, I1LPA6_SOYBN, I1N0P8_SOYBN, K7KL20_SOYBN, K7N250_SOYBN
Mixed, incl. Regulation of acylglycerol transport, and Gdt1 family: A0A0R0KG74, I1JRS4_SOYBN, I1KJP8_SOYBN, I1LAK5_SOYBN, I1LD36_SOYBN
Mixed, incl. Rhodanese-like domain-containing protein 11-like, and Etioplast: C6T1S3_SOYBN, C6T5V0_SOYBN, I1KC98_SOYBN, I1KY73_SOYBN, I1L535_SOYBN, I1N0P8_SOYBN, K7KL20_SOYBN
Mixed, incl. Cristae formation, and MICOS complex subunit Mic10: A0A0R0I0C2, A0A0R0JWW4, I1K4M7_SOYBN, I1KG00_SOYBN, I1LL57_SOYBN, I1LQV3_SOYBN, I1MLG1_SOYBN, I1N7U0_SOYBN, K7KMB3_SOYBN, K7L6K7_SOYBN
Cristae formation, and MICOS complex subunit Mic10: A0A0R0I0C2, I1K4M7_SOYBN, I1KG00_SOYBN, K7KMB3_SOYBN, K7L6K7_SOYBN
NADH dehydrogenase complex: A0A0R0JWW4, I1LL57_SOYBN, I1LQV3_SOYBN, I1MLG1_SOYBN, I1N7U0_SOYBN
Mixed, incl. cwf21 domain, and snoRNA splicing: I1JHC2_SOYBN, I1JKM9_SOYBN, K7L9V4_SOYBN, K7M6I8_SOYBN, K7MR26_SOYBN
Mixed, incl. Caleosin-related, and Fatty-acid-binding protein 1: A0A0R0EDQ8, A0A0R0EQZ7, A0A0R0FXC0, LOC121172759, A0A0R0JB13, GMCHI3B1, C6TG61_SOYBN, I1JPT5_SOYBN, I1KI63_SOYBN, I1L364_SOYBN, I1LK37_SOYBN, I1LZB9_SOYBN, GMCHI3B2, K7KVY3_SOYBN, K7MAE5_SOYBN, K7MF05_SOYBN
Mixed, incl. Fatty-acid-binding protein 1, and Gibberellin biosynthetic process: A0A0R0FXC0, A0A0R0JB13, GMCHI3B1, C6TG61_SOYBN, I1JPT5_SOYBN, I1KI63_SOYBN, I1LZB9_SOYBN, GMCHI3B2, K7KVY3_SOYBN, K7MF05_SOYBN
Fatty-acid-binding protein 1, and UDP-glucoronosyl and UDP-glucosyl transferase: A0A0R0JB13, GMCHI3B1, I1KI63_SOYBN, GMCHI3B2, K7KVY3_SOYBN
Caleosin-related, and Oil body-associated protein-like: A0A0R0EDQ8, A0A0R0EQZ7, LOC121172759, I1L364_SOYBN, I1LK37_SOYBN, K7MAE5_SOYBN
